Organism: Nicotiana tomentosiformis
Source: PlantRegMap

Genes with the motif in their promoter (618):
LOC104084493, LOC104084549, LOC104084630, LOC104084633, LOC104084696, LOC104084743, LOC104084744, LOC104084840, LOC104084955, LOC104084964, LOC104085101, LOC104085173, LOC104085228, LOC104085342, LOC104085351, LOC104085375, LOC104085408, LOC104085436, LOC104085453, LOC104085495, LOC104085547, LOC104085693, LOC104085911, LOC104085949, LOC104085972,
LOC104086020, LOC104086041, LOC104086059, LOC104086084, LOC104086103, LOC104086232, LOC104086290, LOC104086307, LOC104086472, LOC104086513, LOC104086530, LOC104086561, LOC104086562, LOC104086633, LOC104086666, LOC104086703, LOC104086712, LOC104086729, LOC104086803, LOC104086804, LOC104086872, LOC104086996, LOC104087004, LOC104087148, LOC104087183,
LOC104087359, LOC104087360, LOC104087396, LOC104087527, LOC104087710, LOC104087773, LOC104087788, LOC104087803, LOC104087905, LOC104087908, LOC104087998, LOC104088033, LOC104088095, LOC104088148, LOC104088180, LOC104088185, LOC104088212, LOC104088232, LOC104088426, LOC104088437, LOC104088495, LOC104088632, LOC104088665, LOC104088731, LOC104088766,
LOC104088783, LOC104088811, LOC104088874, LOC104088882, LOC104088965, LOC104089054, LOC104089070, LOC104089141, LOC104089152, LOC104089252, LOC104089326, LOC104089396, LOC104089425, LOC104089552, LOC104089589, LOC104089658, LOC104089687, LOC104089699, LOC104089717, LOC104089722, LOC104089729, LOC104089748, LOC104089838, LOC104089876, LOC104090058,
LOC104090079, LOC104090090, LOC104090125, LOC104090317, LOC104090384, LOC104090418, LOC104090441, LOC104090481, LOC104090605, LOC104090620, LOC104090684, LOC104090728, LOC104090729, LOC104090765, LOC104090838, LOC104090953, LOC104090999, LOC104091049, LOC104091084, LOC104091170, LOC104091186, LOC104091213, LOC104091235, LOC104091292, LOC104091361,
LOC104091534, LOC104091629, LOC104091731, LOC104091739, LOC104091764, LOC104091791, LOC104091880, LOC104091896, LOC104091919, LOC104091934, LOC104091951, LOC104092025, LOC104092248, LOC104092251, LOC104092296, LOC104092344, LOC104092382, LOC104092396, LOC104092406, LOC104092443, LOC104092449, LOC104092521, LOC104092543, LOC104092570, LOC104092666,
LOC104092700, LOC104092882, LOC104092894, LOC104092935, LOC104092936, LOC104093026, LOC104093090, LOC104093147, LOC104093350, LOC104093455, LOC104093485, LOC104093512, LOC104093558, LOC104093581, LOC104093631, LOC104093675, LOC104093833, LOC104093916, LOC104093961, LOC104093983, LOC104094021, LOC104094120, LOC104094188, LOC104094204, LOC104094217,
LOC104094218, LOC104094275, LOC104094317, LOC104094401, LOC104094402, LOC104094485, LOC104094494, LOC104094522, LOC104094629, LOC104094710, LOC104094928, LOC104094942, LOC104094981, LOC104095030, LOC104095065, LOC104095199, LOC104095241, LOC104095242, LOC104095393, LOC104095418, LOC104095543, LOC104095619, LOC104095693, LOC104095696, LOC104095704,
LOC104095759, LOC104095789, LOC104095863, LOC104095869, LOC104095895, LOC104095935, LOC104096071, LOC104096290, LOC104096302, LOC104096382, LOC104096389, LOC104096394, LOC104096415, LOC104096564, LOC104096630, LOC104096724, LOC104096740, LOC104096807, LOC104096869, LOC104096872, LOC104096953, LOC104096954, LOC104097020, LOC104097105, LOC104097147,
LOC104097154, LOC104097277, LOC104097284, LOC104097298, LOC104097353, LOC104097575, LOC104097586, LOC104097591, LOC104097725, LOC104097727, LOC104097772, LOC104097966, LOC104098007, LOC104098148, LOC104098228, LOC104098271, LOC104098297, LOC104098353, LOC104098416, LOC104098528, LOC104098590, LOC104098606, LOC104098775, LOC104098808, LOC104099063,
LOC104099110, LOC104099255, LOC104099350, LOC104099487, LOC104099584, LOC104099616, LOC104099619, LOC104099727, LOC104099751, LOC104099799, LOC104100011, LOC104100013, LOC104100043, LOC104100115, LOC104100161, LOC104100186, LOC104100290, LOC104100351, LOC104100388, LOC104100534, LOC104100566, LOC104100588, LOC104100606, LOC104100618, LOC104100743,
LOC104100799, LOC104100823, LOC104100953, LOC104101105, LOC104101139, LOC104101144, LOC104101150, LOC104101241, LOC104101242, LOC104101553, LOC104101610, LOC104101623, LOC104101635, LOC104101734, LOC104101782, LOC104101824, LOC104101921, LOC104101935, LOC104102000, LOC104102018, LOC104102189, LOC104102251, LOC104102427, LOC104102507, LOC104102549,
LOC104102646, LOC104102651, LOC104102822, LOC104102870, LOC104102876, LOC104102922, LOC104103056, LOC104103132, LOC104103146, LOC104103264, LOC104103346, LOC104103504, LOC104103548, LOC104103562, LOC104103697, LOC104103761, LOC104103894, LOC104104056, LOC104104228, LOC104104283, LOC104104450, LOC104104470, LOC104104472, LOC104104478, LOC104104601,
LOC104104660, LOC104104815, LOC104104826, LOC104104863, LOC104104878, LOC104104935, LOC104104976, LOC104105031, LOC104105162, LOC104105342, LOC104105396, LOC104105497, LOC104105599, LOC104105600, LOC104105621, LOC104105762, LOC104105909, LOC104105913, LOC104105957, LOC104106144, LOC104106247, LOC104106261, LOC104106262, LOC104106299, LOC104106342,
LOC104106392, LOC104106413, LOC104106463, LOC104106544, LOC104106555, LOC104106589, LOC104106604, LOC104106651, LOC104106704, LOC104106711, LOC104106758, LOC104106780, LOC104106861, LOC104106873, LOC104106892, LOC104107062, LOC104107095, LOC104107114, LOC104107161, LOC104107188, LOC104107237, LOC104107247, LOC104107283, LOC104107317, LOC104107319,
LOC104107330, LOC104107391, LOC104107416, LOC104107431, LOC104107473, LOC104107535, LOC104107652, LOC104107666, LOC104107734, LOC104107852, LOC104107864, LOC104107982, LOC104108035, LOC104108135, LOC104108145, LOC104108197, LOC104108262, LOC104108349, LOC104108358, LOC104108369, LOC104108380, LOC104108409, LOC104108572, LOC104108658, LOC104108885,
LOC104108955, LOC104109082, LOC104109105, LOC104109150, LOC104109271, LOC104109313, LOC104109336, LOC104109368, LOC104109424, LOC104109439, LOC104109503, LOC104109548, LOC104109574, LOC104109577, LOC104109603, LOC104109670, LOC104109952, LOC104109990, LOC104110089, LOC104110153, LOC104110242, LOC104110283, LOC104110326, LOC104110352, LOC104110489,
LOC104110504, LOC104110506, LOC104110562, LOC104110713, LOC104110722, LOC104110787, LOC104110793, LOC104110817, LOC104110832, LOC104110948, LOC104110950, LOC104111061, LOC104111103, LOC104111253, LOC104111278, LOC104111304, LOC104111430, LOC104111438, LOC104111452, LOC104111487, LOC104111612, LOC104111654, LOC104111752, LOC104111775, LOC104111908,
LOC104112185, LOC104112218, LOC104112312, LOC104112355, LOC104112388, LOC104112420, LOC104112594, LOC104112678, LOC104112697, LOC104112705, LOC104112716, LOC104112802, LOC104112807, LOC104112809, LOC104112859, LOC104112891, LOC104112972, LOC104113016, LOC104113105, LOC104113135, LOC104113437, LOC104113450, LOC104113503, LOC104113528, LOC104113586,
LOC104113600, LOC104113799, LOC104113957, LOC104113990, LOC104114036, LOC104114050, LOC104114071, LOC104114101, LOC104114108, LOC104114148, LOC104114205, LOC104114283, LOC104114456, LOC104114626, LOC104114689, LOC104114700, LOC104114895, LOC104114923, LOC104115005, LOC104115026, LOC104115039, LOC104115105, LOC104115117, LOC104115174, LOC104115190,
LOC104115193, LOC104115196, LOC104115210, LOC104115280, LOC104115321, LOC104115323, LOC104115433, LOC104115599, LOC104115631, LOC104115656, LOC104115699, LOC104115704, LOC104115727, LOC104115809, LOC104116054, LOC104116117, LOC104116318, LOC104116331, LOC104116342, LOC104116375, LOC104116557, LOC104116706, LOC104116715, LOC104116746, LOC104116752,
LOC104116883, LOC104116971, LOC104117012, LOC104117014, LOC104117050, LOC104117242, LOC104117267, LOC104117319, LOC104117326, LOC104117360, LOC104117394, LOC104117405, LOC104117528, LOC104117537, LOC104117626, LOC104117728, LOC104117754, LOC104117805, LOC104117811, LOC104117828, LOC104117934, LOC104118050, LOC104118093, LOC104118198, LOC104118296,
LOC104118302, LOC104118419, LOC104118481, LOC104118511, LOC104118590, LOC104118699, LOC104118748, LOC104118801, LOC104118812, LOC104118863, LOC104118947, LOC104118948, LOC104119014, LOC104119018, LOC104119084, LOC104119087, LOC104119118, LOC104119120, LOC104119206, LOC104119217, LOC104119307, LOC104119331, LOC104119461, LOC104119485, LOC104119577,
LOC104119618, LOC104119633, LOC104119707, LOC104119712, LOC104119812, LOC104119814, LOC104119930, LOC104119987, LOC104120007, LOC104120102, LOC104120277, LOC104120308, LOC104120326, LOC104120447, LOC104120474, LOC104120530, LOC104120536, LOC104120606, LOC104120635, LOC104120947, LOC104121052, LOC104121084, LOC104121115, LOC104121160, LOC104121385,
LOC104121414, LOC104121462, LOC104121547, LOC104121629, LOC104121647, LOC104121661, LOC104121666, TRNAA-CGC, TRNAA-UGC, TRNAF-GAA, TRNAI-AAU, TRNAL-CAG, TRNAL-UAA, TRNAP-UGG, TRNAR-ACG, TRNAR-UCG, TRNAS-GCU, TRNAT-UGU

Regulon: LOC104106430 targets
